Target: Chi3l1
Organism: Mus musculus (translated from human by orthology)
Identifier: Q61362
Protein name: Chitinase-3-like protein 1

Regulation collected from pathway and interaction resources:
- Signalling regulators without a cited paper, each inhibits Chi3l1: Tnf [Wang]
- Ar (Androgen receptor) regulates transcription of Chi3l1 [HTRIdb; PMID 20610535]
- Nfix induces transcription of Chi3l1 [ExTRI, TRRUST, DoRothEA confidence D; PMID 21953450]
- Sp1 induces transcription of Chi3l1 [ExTRI, TRRUST, DoRothEA confidence D; PMID 12933821]
- Trim28 (Transcription intermediary factor 1-beta) regulates transcription of Chi3l1 [PAZAR; PMID 17542650]
- Binding partners, no direction known: Chi3l1 [HINT, HPRD; PMID 12775711, 12851408, 38427954]; Il13ra2 [HINT, IntAct; PMID 23972995, 28143526]